Organism: Populus trichocarpa
Source: MapMan bin assignment (PLAZA 5.0)

Genes assigned to this bin (2):
- LOC7466760 (farnesylcysteine lyase)
- LOC18100924 (farnesylcysteine lyase)

MapMan bin: Protein modification > lipidation > Cys-linked prenylation > farnesyl-L-cysteine lyase (FLCY)
Identifier: 18.3.2.2
Parent bin: Protein modification > lipidation > Cys-linked prenylation
